Organism: Asparagus officinalis
Source: MapMan bin assignment (PLAZA 5.0)

Steroid 22-alpha-hydroxylase (2):
evm.TU.AsparagusV1_03.2424.V1.1, evm.TU.AsparagusV1_03.2646.V1.1

3-epi-6-deoxocathasterone 23-monooxygenase (2):
evm.TU.AsparagusV1_01.2327.V1.1, evm.TU.AsparagusV1_03.2998.V1.1

6-deoxocastasterone 6-oxidase (1):
evm.TU.AsparagusV1_08.2101.V1.1

MapMan bin: Phytohormone action > brassinosteroid > biosynthesis
Identifier: 11.3.1
Parent bin: Phytohormone action > brassinosteroid
Child terms with annotated genes: Phytohormone action > brassinosteroid > biosynthesis > steroid 22-alpha-hydroxylase (DWF4) (2); Phytohormone action > brassinosteroid > biosynthesis > 3-epi-6-deoxocathasterone 23-monooxygenase (2); Phytohormone action > brassinosteroid > biosynthesis > 6-deoxocastasterone 6-oxidase (BR6OX) (1)
